# Glyoxylate and dicarboxylate metabolism - Endozoicomonas sp. SCSIO W0465
KEGG pathway enw00630
Organism: Endozoicomonas sp. SCSIO W0465 (Prokaryotes > Bacteria > other Gammaproteobacteria > Endozoicomonas)
Genes are placed on KEGG's reference pathway by orthology. The organism may not use every step.
Class: Metabolism > Carbohydrate metabolism

Glyoxylate cycle (module M00012, complete in this genome)
Step 1: Acetyl-CoA + Oxaloacetate <=> Citrate. Citrate + CoA <=> Acetyl-CoA + H2O + Oxaloacetate (R00351, EC 2.3.3.1, 2.3.3.5). Catalysed by citrate synthase: gltA (MJO57_20060); 2-methylcitrate synthase: prpC (MJO57_16560).
Step 2: Citrate <=> cis-Aconitate. Citrate <=> cis-Aconitate + H2O (R01325, EC 4.2.1.3). Catalysed by aconitate hydratase 2 / 2-methylisocitrate dehydratase: acnB (MJO57_15445).
Step 3: cis-Aconitate <=> Isocitrate. Isocitrate <=> cis-Aconitate + H2O (R01900, EC 4.2.1.3). Catalysed by aconitate hydratase 2 / 2-methylisocitrate dehydratase: acnB.
Step 4: Isocitrate => Glyoxylate. Isocitrate <=> Succinate + Glyoxylate (R00479, EC 4.1.3.1). Catalysed by isocitrate/methylisocitrate lyase: aceA (MJO57_16480).
Step 5: Acetyl-CoA + Glyoxylate <=> (S)-Malate. (S)-Malate + CoA <=> Acetyl-CoA + H2O + Glyoxylate (R00472, EC 2.3.3.9). Catalysed by malate synthase: MJO57_16460.
Step 6: (S)-Malate <=> Oxaloacetate. (S)-Malate + NAD+ <=> Oxaloacetate + NADH + H+ (R00342, EC 1.1.1.37). Catalysed by malate dehydrogenase: MJO57_03265.

Further reactions
- Acetyl-CoA => Acetoacetyl-CoA. 2 Acetyl-CoA <=> CoA + Acetoacetyl-CoA (R00238, EC 2.3.1.9). Catalysed by acetyl-CoA C-acetyltransferase: MJO57_17470.
- Acetoacetyl-CoA => (R)-3-Hydroxybutanoyl-CoA. (R)-3-Hydroxybutanoyl-CoA + NADP+ <=> Acetoacetyl-CoA + NADPH + H+ (R01977, EC 1.1.1.36). Catalysed by acetoacetyl-CoA reductase: MJO57_07805.
- (R)-3-Hydroxybutanoyl-CoA => Crotonoyl-CoA. (R)-3-Hydroxybutanoyl-CoA <=> Crotonoyl-CoA + H2O (R03027, EC 4.2.1.55). Catalysed by 3-hydroxybutyryl-CoA dehydratase: MJO57_21160.
- 2-Phosphoglycolate => Glycolate. 2-Phosphoglycolate + H2O <=> Glycolate + Orthophosphate (R01334, EC 3.1.3.18). Catalysed by phosphoglycolate phosphatase: MJO57_26575.
- Glyoxylate + L-Glutamate => 2-Oxoglutarate + Glycine. Glycine + 2-Oxoglutarate <=> Glyoxylate + L-Glutamate (R00372, EC 2.6.1.44). Catalysed by alanine-glyoxylate transaminase / serine-glyoxylate transaminase / serine-pyruvate transaminase: MJO57_21155.
- Glyoxylate => Glycine. L-Alanine + Glyoxylate <=> Pyruvate + Glycine (R00369, EC 2.6.1.44). Catalysed by alanine-glyoxylate transaminase / serine-glyoxylate transaminase / serine-pyruvate transaminase: MJO57_21155.
- Glycine => L-Serine. 5,10-Methylenetetrahydrofolate + Glycine + H2O <=> Tetrahydrofolate + L-Serine (R00945, EC 2.1.2.1). Catalysed by glycine hydroxymethyltransferase: MJO57_09710.
- L-Serine + Glyoxylate <=> Hydroxypyruvate + Glycine (R00588, EC 2.6.1.45). Catalysed by alanine-glyoxylate transaminase / serine-glyoxylate transaminase / serine-pyruvate transaminase: MJO57_21155.
- Glycine => Ammonia. Glycine + Tetrahydrofolate + NAD+ <=> 5,10-Methylenetetrahydrofolate + Ammonia + CO2 + NADH + H+ (R01221, EC 1.4.1.27). Catalysed by dihydrolipoyl dehydrogenase: lpdA (MJO57_20020); glycine cleavage system T protein (aminomethyltransferase): gcvT (MJO57_16775); glycine cleavage system H protein: gcvH (MJO57_30540).
- L-Glutamate => L-Glutamine. ATP + L-Glutamate + Ammonia <=> ADP + Orthophosphate + L-Glutamine (R00253, EC 6.3.1.2). Catalysed by glutamine synthetase: glnA (MJO57_02170), MJO57_23580.
- Acetate => Acetyl-CoA. ATP + Acetate + CoA <=> AMP + Diphosphate + Acetyl-CoA (R00235, EC 6.2.1.1). Catalysed by acetyl-CoA synthetase: acs (MJO57_13280).
- 4-Hydroxy-2-oxoglutarate <=> Pyruvate + Glyoxylate (R00470, EC 4.1.3.42). Catalysed by 2-dehydro-3-deoxyphosphogluconate aldolase / (4S)-4-hydroxy-2-oxoglutarate aldolase: MJO57_22620.
- N-Formylderivatives => Formate. 10-Formyltetrahydrofolate + H2O <=> Formate + Tetrahydrofolate (R00944, EC 3.5.1.10). Catalysed by formyltetrahydrofolate deformylase: purU (MJO57_01135).

Modules complete in this genome
- Glyoxylate cycle (M00012)
